A KEGG organism pathway
Organism: Pandoraea vervacti (Prokaryotes > Bacteria > Betaproteobacteria > Pandoraea)
The steps and any description are KEGG's general ones. This genome's genes are matched to them by orthology.

[Reactions]
* Chloranil => Tetrachlorohydroquinone. Tetrachlorohydroquinone + NAD+ <=> Chloranil + NADH + H+ (R11585, EC 1.1.1.404). Catalysed by tetrachlorobenzoquinone reductase: UC34_06025.
* 2,5-Dichloro-carboxymethylenebut-2-en-4-olide => 2,5-Dichloro-4-oxohex-2-enedioate. 2,5-Dichloro-carboxymethylenebut-2-en-4-olide + H2O <=> 2,5-Dichloro-4-oxohex-2-enedioate (R06835, EC 3.1.1.45). Catalysed by carboxymethylenebutenolidase: UC34_16015.
* Chloroacetic acid => Glycolate. Chloroacetic acid + H2O <=> Glycolate + Hydrochloric acid (R05287, EC 3.8.1.2, 3.8.1.3). Catalysed by 2-haloacid dehalogenase: UC34_03565; haloacetate dehalogenase: UC34_11210.
* cis-2-Chloro-4-carboxymethylenebut-2-en-1,4-olide => 2-Chloromaleylacetate. cis-2-Chloro-4-carboxymethylenebut-2-en-1,4-olide + H2O <=> 2-Chloromaleylacetate (R05511, EC 3.1.1.45). Catalysed by carboxymethylenebutenolidase: UC34_16015.
* trans-4-Carboxymethylenebut-2-en-4-olide => 2-Maleylacetate. trans-4-Carboxymethylenebut-2-en-4-olide + H2O <=> 2-Maleylacetate (R06838, EC 3.1.1.45). Catalysed by carboxymethylenebutenolidase: UC34_16015.
* cis-4-Carboxymethylenebut-2-en-4-olide => 2-Maleylacetate. cis-4-Carboxymethylenebut-2-en-4-olide + H2O <=> 2-Maleylacetate (R03893, EC 3.1.1.45). Catalysed by carboxymethylenebutenolidase: UC34_16015.
* Protoanemonin => cis-Acetylacrylate. Protoanemonin + H2O <=> cis-Acetylacrylate (R05510, EC 3.1.1.45). Catalysed by carboxymethylenebutenolidase: UC34_16015.
* 4-Chlorocatechol => 5-Chloro-2-hydroxymuconic semialdehyde. 4-Chlorocatechol + Oxygen <=> 5-Chloro-2-hydroxymuconic semialdehyde (R05406, EC 1.13.11.2). Catalysed by catechol 2,3-dioxygenase: UC34_07145.
* 2,3,5-Trichlorodienelactone => 2,3,5-Trichloromaleylacetate. 2,3,5-Trichlorodienelactone + H2O <=> 2,3,5-Trichloromaleylacetate (R09136, EC 3.1.1.45). Catalysed by carboxymethylenebutenolidase: UC34_16015.

The pathway described above: Chlorocyclohexane and chlorobenzene degradation - Pandoraea vervacti
KEGG pathway pve00361
Class: Metabolism > Xenobiotics biodegradation and metabolism
